Lipopolysaccharide biosynthesis in Pseudomonas tructae

Class: Bacterial outer membrane biogenesis. Proteins placed by automatic annotation (unreviewed entries).

Member: 3-deoxy-8-phosphooctulonate synthase (EC 2.5.1.55). Genes: kdsA (EXN22_07505, A0A411MFB0)
  D-arabinose 5-phosphate + phosphoenolpyruvate + H2O = 3-deoxy-alpha-D-manno-2-octulosonate-8-phosphate + phosphate [RHEA:14053]
Member: Kdo2-lipid IVA acyltransferase (EC 2.3.1.241). Genes: lpxL (EXN22_20610, A0A411MMA1)
  an alpha-Kdo-(2->4)-alpha-Kdo-(2->6)-lipid IVA + a fatty acyl-[ACP] = an alpha-Kdo-(2->4)-alpha-Kdo-(2->6)-(acyl)-lipid IVA + holo-[ACP] [RHEA:69396]
